Fe-Mo cofactor biosynthesis in Metallosphaera cuprina Ar-4

Class: Cofactor biosynthesis. Proteins placed by automatic annotation (unreviewed entries).

Other members. Genes: Mcup_1581 (F4FZJ4)
